One subsystem of EMBL GEMs Blastopirellula marina DSM 3645, a genome-scale metabolic model of Blastopirellula marina DSM 3645: 5 reactions and 5 genes.
The model file names no subsystems; reactions are grouped by the subsystem or pathway that their identifiers have in BiGG, VMH, KEGG or MetaCyc, so a group may be only a fragment of its pathway.

- H2O + NAD+ + Benzaldehyde -> 2 H+ + NADH + Benzoate in the cytosol. Benzaldehyde dehydrogenase (EC 1.2.1.29), encoded by WP_002654640.1.
- 4 H+ + Succinyl-CoA + Benzoate <-> Succinate + Benzoyl-CoA in the cytosol. Succinyl:benzoate CoA transferase, no gene assigned.
- 4-Hydroxybenzoate + Succinyl-CoA <-> Succinate + 4 hydroxybenoyl CoA in the cytosol. Succinyl:4-hydroxybenzoate CoA transferase, no gene assigned.
- 6 H+ + 4 hydroxybenoyl CoA + Ferredoxin (reduced form 4:2) -> H2O + Benzoyl-CoA + Ferredoxin (oxidized form 4:2) in the cytosol. 4-hydroxybenzoylCoA reducatse, encoded by WP_002654066.1 and WP_002654067.1 and WP_002654068.1.
- H2O + NAD+ + 4-Hydroxybenzaldehyde -> 4-Hydroxybenzoate + 2 H+ + NADH in the cytosol. VNDH 2 (EC 1.2.1.64), encoded by WP_002650610.1 or WP_002654640.1.

Subsystem: Aromatic Compound degradation